MapMan bin: Protein biosynthesis > aminoacyl-tRNA synthetase activities > glutamyl-tRNA-dependent amidotransferase complex > component GatC
Species: Fragaria vesca
Database: MapMan bin assignment (PLAZA 5.0)
Identifier: 17.2.8.3
Parent bin: Protein biosynthesis > aminoacyl-tRNA synthetase activities > glutamyl-tRNA-dependent amidotransferase complex

Genes assigned to this bin (1):
- FvH4_2g35131
